Glycolysis in Coniochaeta pulveracea

Class: Carbohydrate degradation. Proteins placed by automatic annotation (unreviewed entries).

Sub-pathway: D-glyceraldehyde 3-phosphate and glycerone phosphate from D-glucose
Step 1 of 4: hexokinase (EC 2.7.1.1). Genes: HXK1_1 (DL546_003016, A0A420YBJ1)
  a D-hexose + ATP = a D-hexose 6-phosphate + ADP + H(+) [RHEA:22740]
  D-fructose + ATP = D-fructose 6-phosphate + ADP + H(+) [RHEA:16125]
Step 2 of 4: glucose-6-phosphate isomerase (EC 5.3.1.9). Genes: PGI1 (DL546_007298, A0A420YEE2)
  alpha-D-glucose 6-phosphate = beta-D-fructose 6-phosphate [RHEA:11816]
Step 3 of 4: 6-phosphofructokinase (EC 2.7.1.11). Genes: PFK1 (DL546_003221, A0A420Y8V6)
  beta-D-fructose 6-phosphate + ATP = beta-D-fructose 1,6-bisphosphate + ADP + H(+) [RHEA:16109]
Step 4 of 4: fructose-bisphosphate aldolase (EC 4.1.2.13). Genes: DL546_004537 (A0A420Y3Z8), FBA1 (DL546_009307, A0A420YJX3)
  beta-D-fructose 1,6-bisphosphate = D-glyceraldehyde 3-phosphate + dihydroxyacetone phosphate [RHEA:14729]

Sub-pathway: D-glyceraldehyde 3-phosphate from glycerone phosphate
Step 1 of 1: triose-phosphate isomerase (EC 5.3.1.1). Genes: TPI1 (DL546_001063, A0A420Y1E6)
  D-glyceraldehyde 3-phosphate = dihydroxyacetone phosphate [RHEA:18585]

Sub-pathway: pyruvate from D-glyceraldehyde 3-phosphate
Step 1 of 5: glyceraldehyde-3-phosphate dehydrogenase (phosphorylating) (EC 1.2.1.12); glyceraldehyde-3-phosphate dehydrogenase (NAD(P)(+)) (phosphorylating) (EC 1.2.1.59). Genes: DL546_004403 (A0A420Y7X7)
  D-glyceraldehyde 3-phosphate + phosphate + NAD(+) = (2R)-3-phospho-glyceroyl phosphate + NADH + H(+) [RHEA:10300]
Step 3 of 5: phosphoglycerate mutase (2,3-diphosphoglycerate-dependent) (EC 5.4.2.11); phosphoglycerate mutase (2,3-diphosphoglycerate-independent) (EC 5.4.2.12). Genes: DL546_001892 (A0A420XWX6)
  (2R)-2-phosphoglycerate = (2R)-3-phosphoglycerate [RHEA:15901]
Step 4 of 5: phosphopyruvate hydratase (EC 4.2.1.11). Genes: EMP7 (DL546_006193, A0A420YE98)
  (2R)-2-phosphoglycerate = phosphoenolpyruvate + H2O [RHEA:10164]
Step 5 of 5: pyruvate kinase (EC 2.7.1.40). Genes: PYK1 (DL546_000054, A0A420XXG2)
  pyruvate + ATP = phosphoenolpyruvate + ADP + H(+) [RHEA:18157]

Not placed at a step:
Other members. Genes: DL546_001463 (A0A420XYD1), GLK1 (DL546_005677, A0A420YBY3), DL546_009720 (A0A420YLF2), DL546_008105 (A0A420YM29)
